# 27 > 6 > 2 > 3 > 1 > 1

Organism: Solanum tuberosum
Source: MapMan bin assignment (Mercator4 v7, UniTato)

Genes assigned to this bin (1):
- Soltu.DM.11G016350

Identifier: 27.6.2.3.1.1
Parent bin: Multi-process regulation > phosphoinositide signalling > phosphoinositide homeostasis > phosphatidylinositol 4-kinase activities > phosphatidylinositol 4-kinase (PI4K-alpha) complex
